Glycerophospholipid metabolism in Henriciella algicola

Class: Membrane lipid metabolism. Proteins placed by automatic annotation (unreviewed entries).

Member: glycerol-3-phosphate dehydrogenase [NAD(P)(+)] (EC 1.1.1.94); glycerol-3-phosphate dehydrogenase (NAD(+)) (EC 1.1.1.8). Genes: gpsA (D1222_05445, A0A399RK95)
  sn-glycerol 3-phosphate + NAD(+) = dihydroxyacetone phosphate + NADH + H(+) [RHEA:11092]
  sn-glycerol 3-phosphate + NADP(+) = dihydroxyacetone phosphate + NADPH + H(+) [RHEA:11096]
